One subsystem of ecModel (Yeast-Species-GEMs, ec_Zygosaccharomyces_rouxii_GEM), a genome-scale metabolic model of Zygosaccharomyces rouxii: 13 reactions and 11 genes.

1. 2-hexaprenyl-6-methoxyphenol monooxygenase (No1)
   2-hexaprenyl-6-methoxyphenol [mitochondrion] + oxygen [mitochondrion] + 5.6689e-06 prot_C5DR84 [cytoplasm] + 5.6689e-06 prot_C5DT13 [cytoplasm] + 5.6689e-06 prot_C5DYB5 [cytoplasm] + 5.6689e-06 prot_C5DYW1 [cytoplasm] + 5.6689e-06 prot_C5E0M5 [cytoplasm] + 5.6689e-06 prot_C5E1U9 [cytoplasm] + 5.6689e-06 prot_C5E3Z9 [cytoplasm] => 2-hexaprenyl-6-methoxy-1,4-benzoquinone [mitochondrion] + H2O [mitochondrion]
   Genes: COQ4 [COQ4_ZYGRC] and C5E3Z9_ZYGRC and COQ6 [C5DYW1_ZYGRC] and C5DYB5_ZYGRC and COQ5 [C5E0M5_ZYGRC] and COQ3 [C5DR84_ZYGRC] and C5E1U9_ZYGRC

2. 2-hexaprenyl-6-methoxy-1,4-benzoquinone methyltransferase (No1)
   2-hexaprenyl-6-methoxy-1,4-benzoquinone [mitochondrion] + S-adenosyl-L-methionine [mitochondrion] + 3.9683e-05 prot_C5DR84 [cytoplasm] + 3.9683e-05 prot_C5DT13 [cytoplasm] + 3.9683e-05 prot_C5DYB5 [cytoplasm] + 3.9683e-05 prot_C5DYW1 [cytoplasm] + 3.9683e-05 prot_C5E0M5 [cytoplasm] + 3.9683e-05 prot_C5E1U9 [cytoplasm] + 3.9683e-05 prot_C5E3Z9 [cytoplasm] => 2-hexaprenyl-6-methoxy-3-methyl-1,4-benzoquinone [mitochondrion] + H+ [mitochondrion] + S-adenosyl-L-homocysteine [mitochondrion]
   Genes: COQ4 [COQ4_ZYGRC] and C5E3Z9_ZYGRC and COQ6 [C5DYW1_ZYGRC] and C5DYB5_ZYGRC and COQ5 [C5E0M5_ZYGRC] and COQ3 [C5DR84_ZYGRC] and C5E1U9_ZYGRC

3. quinone oxidoreductase (No1)
   2-hexaprenyl-6-methoxy-3-methyl-1,4-benzoquinone [mitochondrion] + H+ [mitochondrion] + NADH [mitochondrion] + oxygen [mitochondrion] + 0.00020425 prot_C5DR84 [cytoplasm] + 0.00020425 prot_C5DT13 [cytoplasm] + 0.00020425 prot_C5DYB5 [cytoplasm] + 0.00020425 prot_C5DYW1 [cytoplasm] + 0.00020425 prot_C5E0M5 [cytoplasm] + 0.00020425 prot_C5E1U9 [cytoplasm] + 0.00020425 prot_C5E3Z9 [cytoplasm] => 2-hexaprenyl-5-hydroxy-6-methoxy-3-methyl-1,4-benzoquinone [mitochondrion] + H2O [mitochondrion] + NAD [mitochondrion]
   Genes: COQ4 [COQ4_ZYGRC] and C5E3Z9_ZYGRC and COQ6 [C5DYW1_ZYGRC] and C5DYB5_ZYGRC and COQ5 [C5E0M5_ZYGRC] and COQ3 [C5DR84_ZYGRC] and C5E1U9_ZYGRC

4. hexaprenyldihydroxybenzoate methyltransferase (No1)
   2-hexaprenyl-5-hydroxy-6-methoxy-3-methyl-1,4-benzoquinone [mitochondrion] + H+ [mitochondrion] + S-adenosyl-L-methionine [mitochondrion] + 3.9683e-05 prot_C5DR84 [cytoplasm] + 3.9683e-05 prot_C5DT13 [cytoplasm] + 3.9683e-05 prot_C5DYB5 [cytoplasm] + 3.9683e-05 prot_C5DYW1 [cytoplasm] + 3.9683e-05 prot_C5E0M5 [cytoplasm] + 3.9683e-05 prot_C5E1U9 [cytoplasm] + 3.9683e-05 prot_C5E3Z9 [cytoplasm] => S-adenosyl-L-homocysteine [mitochondrion] + ubiquinol-6 [mitochondrion]
   Genes: COQ4 [COQ4_ZYGRC] and C5E3Z9_ZYGRC and COQ6 [C5DYW1_ZYGRC] and C5DYB5_ZYGRC and COQ5 [C5E0M5_ZYGRC] and COQ3 [C5DR84_ZYGRC] and C5E1U9_ZYGRC

5. hydroxybenzoate octaprenyltransferase (No1)
   4-hydroxybenzoate [mitochondrion] + hexaprenyl diphosphate [mitochondrion] + 8.4175e-05 prot_C5DWS7 [cytoplasm] => 3-hexaprenyl-4-hydroxybenzoic acid [mitochondrion] + diphosphate [mitochondrion]
   Genes: COQ2 [C5DWS7_ZYGRC]

6. S-adenosyl-L-methionine:3-hexaprenyl-4,5-dihydroxylate O-methyltransferase (No1)
   3-hexaprenyl-4,5-dihydroxybenzoic acid [mitochondrion] + S-adenosyl-L-methionine [mitochondrion] + 3.9683e-05 prot_C5DR84 [cytoplasm] + 3.9683e-05 prot_C5DT13 [cytoplasm] + 3.9683e-05 prot_C5DYB5 [cytoplasm] + 3.9683e-05 prot_C5DYW1 [cytoplasm] + 3.9683e-05 prot_C5E0M5 [cytoplasm] + 3.9683e-05 prot_C5E1U9 [cytoplasm] + 3.9683e-05 prot_C5E3Z9 [cytoplasm] => 3-hexaprenyl-4-hydroxy-5-methoxybenzoic acid [mitochondrion] + H+ [mitochondrion] + S-adenosyl-L-homocysteine [mitochondrion]
   Genes: COQ4 [COQ4_ZYGRC] and C5E3Z9_ZYGRC and COQ6 [C5DYW1_ZYGRC] and C5DYB5_ZYGRC and COQ5 [C5E0M5_ZYGRC] and COQ3 [C5DR84_ZYGRC] and C5E1U9_ZYGRC

7. 2-aminoadipate transaminase, EC 2.6.1.39, 2.6.1.57, 2.6.1.7
   2-oxoadipic acid + L-glutamate => 2-oxoglutarate + L-2-aminoadipate  (cytoplasm)
   Genes: ZYRO0B11088g [C5DRT1_ZYGRC] or C5DT73_ZYGRC or C5E1F8_ZYGRC

8. phenylalanine transaminase, EC 2.6.1.39, 2.6.1.57
   2-oxoglutarate + L-phenylalanine => keto-phenylpyruvate + L-glutamate  (cytoplasm)
   Genes: C5DT73_ZYGRC

9. phenylalanine transaminase (reversible), EC 2.6.1.39, 2.6.1.57
   keto-phenylpyruvate + L-glutamate => 2-oxoglutarate + L-phenylalanine  (cytoplasm)
   Genes: C5DT73_ZYGRC

10. tryptophan transaminase, EC 2.6.1.39, 2.6.1.57
   2-oxoglutarate + L-tryptophan => indole-3-pyruvate + L-glutamate  (cytoplasm)
   Genes: C5DT73_ZYGRC

11. tyrosine transaminase, EC 2.6.1.39, 2.6.1.57
   3-(4-hydroxyphenyl)pyruvate + L-glutamate => 2-oxoglutarate + L-tyrosine  (cytoplasm)
   Genes: C5DT73_ZYGRC

12. 2-aminoadipate transaminase (reversible), EC 2.6.1.39, 2.6.1.57, 2.6.1.7
   2-oxoglutarate + L-2-aminoadipate => 2-oxoadipic acid + L-glutamate  (cytoplasm)
   Genes: ZYRO0B11088g [C5DRT1_ZYGRC] or C5DT73_ZYGRC or C5E1F8_ZYGRC

13. tyrosine transaminase (reversible), EC 2.6.1.39, 2.6.1.57
   2-oxoglutarate + L-tyrosine => 3-(4-hydroxyphenyl)pyruvate + L-glutamate  (cytoplasm)
   Genes: C5DT73_ZYGRC

Subsystem: Ubiquinone and other terpenoid-quinone biosynthesis